EMBL GEMs Vitreoscilla stercoraria DSM 513: Histidine metabolism
Organism: Vitreoscilla stercoraria DSM 513
14 reactions and 16 genes.
The model file names no subsystems; reactions are grouped by the subsystem or pathway that their identifiers have in BiGG, VMH, KEGG or MetaCyc, so a group may be only a fragment of its pathway.

1. Phosphoribosylpyrophosphate synthetase, EC 2.7.6.1
   ATP + Alpha-D-Ribose 5-phosphate <-> AMP + H+ + 5-Phospho-alpha-D-ribose 1-diphosphate  (cytosol)
   Genes: WP_026353339.1

2. ATP phosphoribosyltransferase, EC 2.4.2.17
   ATP + 5-Phospho-alpha-D-ribose 1-diphosphate -> Diphosphate + 1-(5-Phosphoribosyl)-ATP  (cytosol)
   Genes: WP_019959189.1

3. Phosphoribosyl-ATP pyrophosphatase, EC 3.6.1.31
   H2O + 1-(5-Phosphoribosyl)-ATP -> H+ + Diphosphate + 1-(5-Phosphoribosyl)-AMP  (cytosol)
   Genes: WP_019957557.1

4. Phosphoribosyl-AMP cyclohydrolase, EC 3.5.4.19
   H2O + 1-(5-Phosphoribosyl)-AMP -> 1-(5-Phosphoribosyl)-5-[(5-phosphoribosylamino)methylideneamino]imidazole-4-carboxamide  (cytosol)
   Genes: WP_019957556.1

5. 1-(5-phosphoribosyl)-5-[(5-phosphoribosylamino)methylideneamino)imidazole-4-carboxamide isomerase, EC 5.3.1.16
   1-(5-Phosphoribosyl)-5-[(5-phosphoribosylamino)methylideneamino]imidazole-4-carboxamide <-> 5-[(5-phospho-1-deoxyribulos-1-ylamino)methylideneamino]-1-(5-phosphoribosyl)imidazole-4-carboxamide  (cytosol)
   Genes: WP_019957553.1

6. Imidazole-glycerol-3-phosphate synthase, EC 4.1.3.-
   L-Glutamine + 5-[(5-phospho-1-deoxyribulos-1-ylamino)methylideneamino]-1-(5-phosphoribosyl)imidazole-4-carboxamide -> 5-Amino-1-(5-Phospho-D-ribosyl)imidazole-4-carboxamide + D-erythro-1-(Imidazol-4-yl)glycerol 3-phosphate + L-Glutamate + H+  (cytosol)
   Genes: WP_019957552.1 and WP_019957555.1

7. Imidazoleglycerol-phosphate dehydratase, EC 4.2.1.19
   D-erythro-1-(Imidazol-4-yl)glycerol 3-phosphate -> H2O + 3-(Imidazol-4-yl)-2-oxopropyl phosphate  (cytosol)
   Genes: WP_019957551.1

8. Histidinol-phosphate transaminase, EC 2.6.1.9
   L-Glutamate + 3-(Imidazol-4-yl)-2-oxopropyl phosphate -> 2-Oxoglutarate + L-Histidinol phosphate  (cytosol)
   Genes: WP_019959408.1

9. Histidinol-phosphatase, EC 3.1.3.15
   H2O + L-Histidinol phosphate -> L-Histidinol + Phosphate  (cytosol)
   Genes: WP_019958593.1 or WP_051082953.1

10. Histidinol dehydrogenase, EC 1.1.1.23
   H2O + L-Histidinol + 2 Nicotinamide adenine dinucleotide -> 3 H+ + L-Histidine + 2 Nicotinamide adenine dinucleotide - reduced  (cytosol)
   Genes: WP_019957879.1

11. Histidase r, EC 4.3.1.3
   L-Histidine -> Ammonium + Urocanate  (cytosol)
   Genes: WP_026353658.1

12. Urocanase, EC 4.2.1.49
   H2O + Urocanate -> 4-Imidazolone-5-propanoate  (cytosol)
   Genes: WP_019959070.1

13. Imidazolonepropionase, EC 3.5.2.7
   H2O + 4-Imidazolone-5-propanoate -> H+ + N-Formimidoyl-L-glutamate  (cytosol)
   Genes: WP_026353657.1

14. Formimidoylglutamase, EC 3.5.3.8
   H+ + H2O + N-Formimidoyl-L-glutamate -> L-Glutamate + Formamide  (cytosol)
   Genes: WP_019959068.1

Genes: WP_019959189.1, WP_019959068.1, WP_026353658.1, WP_019957879.1, WP_019958593.1, WP_051082953.1, WP_019959408.1, WP_019957552.1, WP_019957555.1, WP_019957551.1, WP_026353657.1, WP_019957556.1, WP_019957557.1, WP_019957553.1, WP_026353339.1, WP_019959070.1